# Ribosome - Streptomyces aquilus
KEGG pathway saqu03010
Organism: Streptomyces aquilus (Prokaryotes > Bacteria > Actinomycetota > Streptomyces)
Genes are placed on KEGG's reference pathway by orthology. The organism may not use every step.
Class: Genetic Information Processing > Translation

Genes:
- rplK (EJC51_28965): large subunit ribosomal protein L11 [K02867]
- EJC51_29295: 50S ribosomal protein L13 [K02871]
- EJC51_29135: 50S ribosomal protein L16 [K02878]
- rplU (EJC51_17105): large subunit ribosomal protein L21 [K02888]
- EJC51_29125: 50S ribosomal protein L22 [K02890]
- EJC51_21305: 50S ribosomal protein L25/general stress protein Ctc [K02897]
- rpmB (EJC51_27185): large subunit ribosomal protein L28 [K02902]
- rpmB (EJC51_34085): large subunit ribosomal protein L28 [K02902]
- rpmD (EJC51_29195): large subunit ribosomal protein L30 [K02907]
- EJC51_27195: type B 50S ribosomal protein L31 [K02909]
- rpmG (EJC51_03830): large subunit ribosomal protein L33 [K02913]
- rpmG (EJC51_27190): large subunit ribosomal protein L33 [K02913]
- rpmG (EJC51_28890): large subunit ribosomal protein L33 [K02913]
- rpmI (EJC51_10655): large subunit ribosomal protein L35 [K02916]
- EJC51_29015: 30S ribosomal protein S12 [K02950]
- rpsR (EJC51_24610): small subunit ribosomal protein S18 [K02963]
- rpsR (EJC51_27205): small subunit ribosomal protein S18 [K02963]
- EJC51_29120: 30S ribosomal protein S19 [K02965]
- rpsB (EJC51_34325): small subunit ribosomal protein S2 [K02967]
- EJC51_10080: 30S ribosomal protein S4 [K02986]
- EJC51_29020: 30S ribosomal protein S7 [K02992]
